# Photosynthesis > photophosphorylation > photosystem II > assembly > HCF244-OHP assembly factor complex > component OHP2

Organism: Quercus lobata
Source: MapMan bin assignment (PLAZA 5.0)

Genes assigned to this bin (2):
- LOC115975517 (light-harvesting complex-like protein OHP2, chloroplastic)
- LOC115975524 (light-harvesting complex-like protein OHP2, chloroplastic)

Identifier: 1.1.1.3.7.3
Parent bin: Photosynthesis > photophosphorylation > photosystem II > assembly > HCF244-OHP assembly factor complex
